Glycerophospholipid metabolism in Trabulsiella guamensis ATCC 49490 (part 2 of 2)
Subsystem of AGORA2 Trabulsiella guamensis ATCC 49490, a genome-scale metabolic model of Trabulsiella guamensis ATCC 49490, version 2.01. It holds 234 reactions and 32 genes.

114. glycerol-3-phosphate dehydrogenase (ubiquinone-8) (G3PD5), EC 1.1.99.5
   Glycerol 3-phosphate + Ubiquinone-8 → Dihydroxyacetone phosphate + Ubiquinol-8  (cytosol)
   Genes: g.244739.CDS.3068 or (g.244739.CDS.2592 and g.244739.CDS.2531)

115. glycerol-3-phosphate dehydrogenase (menaquinone-8) (G3PD6), EC 1.1.99.5
   Glycerol 3-phosphate + Menaquinone 8 → Dihydroxyacetone phosphate + Menaquinol 8  (cytosol)
   Genes: g.244739.CDS.3068 or (g.244739.CDS.2592 and g.244739.CDS.2531)

116. glycerol-3-phosphate dehydrogenase (demethylmenaquinone-8) (G3PD7), EC 1.1.99.5
   2-Demethylmenaquinone 8 + Glycerol 3-phosphate → 2-Demethylmenaquinol 8 + Dihydroxyacetone phosphate  (cytosol)
   Genes: g.244739.CDS.3068 or (g.244739.CDS.2531 and g.244739.CDS.2592)

117. glycerol 3 phosphate dehydrogenase FAD irreversible (G3PD8i)
   FAD + Glycerol 3-phosphate → Dihydroxyacetone phosphate + FADH2  (cytosol)
   Genes: g.244739.CDS.2531 or g.244739.CDS.3068 or g.244739.CDS.2592

118. Phosphatidylglycerol synthase (n-C12:0) (PGSA120), EC 2.7.8.5
   CDP-1,2-didodecanoylglycerol + Glycerol 3-phosphate → CMP + H+ + Phosphatidylglycerophosphate (didodecanoyl, n-C12:0)  (cytosol)
   Genes: g.244739.CDS.229 or g.244739.CDS.2096

119. phosphatidylglycerol phosphate phosphatase (n-C14:0) (PGPP120), EC 3.1.3.27
   H2O + Phosphatidylglycerophosphate (didodecanoyl, n-C12:0) → Phosphatidylglycerol (didodecanoyl, n-C12:0) + phosphate  (cytosol)
   Genes: g.244739.CDS.1595 or g.244739.CDS.922

120. Phospholipase A1 (phosphatidylglycerol, n-C12:0) (PLIPA1G120), EC 3.1.1.32
   H2O + Phosphatidylglycerol (didodecanoyl, n-C12:0) → 2-Acyl-sn-glycero-3-phosphoglycerol (n-C12:0) + laurate + H+  (cytosol)
   Genes: g.244739.CDS.3149

121. Lysophospholipase L2 (2-acylglycerophosphoglycerol, n-C12:0) (LPLIPAL2G120), EC 3.1.1.5
   2-Acyl-sn-glycero-3-phosphoglycerol (n-C12:0) + H2O → laurate + Glycerophosphoglycerol + H+  (cytosol)
   Genes: g.244739.CDS.3559

122. Glycerophosphodiester phosphodiesterase (Glycerophosphoglycerol) (GPDDA4), EC 3.1.4.46
   Glycerophosphoglycerol + H2O → Glycerol 3-phosphate + Glycerol + H+  (cytosol)
   Genes: g.244739.CDS.2985 or g.244739.CDS.2647

123. Phosphatidylglycerol synthase (n-C14:0) (PGSA140), EC 2.7.8.5
   CDP-1,2-ditetradecanoylglycerol + Glycerol 3-phosphate → CMP + H+ + Phosphatidylglycerophosphate (ditetradecanoyl, n-C14:0)  (cytosol)
   Genes: g.244739.CDS.2096 or g.244739.CDS.229

124. phosphatidylglycerol phosphate phosphatase (n-C14:0) (PGPP140), EC 3.1.3.27
   H2O + Phosphatidylglycerophosphate (ditetradecanoyl, n-C14:0) → Phosphatidylglycerol (ditetradecanoyl, n-C14:0) + phosphate  (cytosol)
   Genes: g.244739.CDS.1595 or g.244739.CDS.922

125. Phospholipase A1 (phosphatidylglycerol, n-C14:0) (PLIPA1G140), EC 3.1.1.32
   H2O + Phosphatidylglycerol (ditetradecanoyl, n-C14:0) → 2-Acyl-sn-glycero-3-phosphoglycerol (n-C14:0) + H+ + tetradecanoate (n-C14:0)  (cytosol)
   Genes: g.244739.CDS.3149

126. Lysophospholipase L2 (2-acylglycerophosphoglycerol, n-C14:0) (LPLIPAL2G140), EC 3.1.1.5
   2-Acyl-sn-glycero-3-phosphoglycerol (n-C14:0) + H2O → Glycerophosphoglycerol + H+ + tetradecanoate (n-C14:0)  (cytosol)
   Genes: g.244739.CDS.3559

127. Phospholipase A2 (phosphatidylglycerol, n-C14:0) (PLIPA2G140), EC 3.1.1.4
   H2O + Phosphatidylglycerol (ditetradecanoyl, n-C14:0) → 1-Acyl-sn-glycero-3-phosphoglycerol (n-C14:0) + H+ + tetradecanoate (n-C14:0)  (cytosol)
   Genes: g.244739.CDS.3149

128. Lysophospholipase L1 (2-acylglycerophosphoglycerol, n-C14:0) (LPLIPAL1G140), EC 3.1.1.5
   1-Acyl-sn-glycero-3-phosphoglycerol (n-C14:0) + H2O → Glycerophosphoglycerol + H+ + tetradecanoate (n-C14:0)  (cytosol)
   Genes: g.244739.CDS.3559

129. Phosphatidylglycerol synthase (n-C14:1) (PGSA141), EC 2.7.8.5
   CDP-1,2-ditetradec-7-enoylglycerol + Glycerol 3-phosphate → CMP + H+ + Phosphatidylglycerophosphate (ditetradec-7-enoyl, n-C14:1)  (cytosol)
   Genes: g.244739.CDS.229 or g.244739.CDS.2096

130. phosphatidylglycerol phosphate phosphatase (n-C14:1) (PGPP141), EC 3.1.3.27
   H2O + Phosphatidylglycerophosphate (ditetradec-7-enoyl, n-C14:1) → Phosphatidylglycerol (ditetradec-7-enoyl, n-C14:1) + phosphate  (cytosol)
   Genes: g.244739.CDS.1595 or g.244739.CDS.922

131. Phospholipase A1 (phosphatidylglycerol, n-C14:1) (PLIPA1G141), EC 3.1.1.32
   H2O + Phosphatidylglycerol (ditetradec-7-enoyl, n-C14:1) → 2-Acyl-sn-glycero-3-phosphoglycerol (n-C14:1) + H+ + tetradecenoate (n-C14:1)  (cytosol)
   Genes: g.244739.CDS.3149

132. Lysophospholipase L2 (2-acylglycerophosphoglycerol, n-C14:1) (LPLIPAL2G141), EC 3.1.1.5
   2-Acyl-sn-glycero-3-phosphoglycerol (n-C14:1) + H2O → Glycerophosphoglycerol + H+ + tetradecenoate (n-C14:1)  (cytosol)
   Genes: g.244739.CDS.3559

133. Phospholipase A2 (phosphatidylglycerol, n-C14:1) (PLIPA2G141), EC 3.1.1.4
   H2O + Phosphatidylglycerol (ditetradec-7-enoyl, n-C14:1) → 1-Acyl-sn-glycero-3-phosphoglycerol (n-C14:1) + H+ + tetradecenoate (n-C14:1)  (cytosol)
   Genes: g.244739.CDS.3149

134. Lysophospholipase L1 (2-acylglycerophosphoglycerol, n-C14:1) (LPLIPAL1G141), EC 3.1.1.5
   1-Acyl-sn-glycero-3-phosphoglycerol (n-C14:1) + H2O → Glycerophosphoglycerol + H+ + tetradecenoate (n-C14:1)  (cytosol)
   Genes: g.244739.CDS.3559

135. Phosphatidylglycerol synthase (n-C16:0) (PGSA160), EC 2.7.8.5
   CDP-1,2-dihexadecanoylglycerol + Glycerol 3-phosphate → CMP + H+ + Phosphatidylglycerophosphate (dihexadecanoyl, n-C16:0)  (cytosol)
   Genes: g.244739.CDS.229 or g.244739.CDS.2096

136. phosphatidylglycerol phosphate phosphatase (n-C16:0) (PGPP160), EC 3.1.3.27
   H2O + Phosphatidylglycerophosphate (dihexadecanoyl, n-C16:0) → Phosphatidylglycerol (dihexadecanoyl, n-C16:0) + phosphate  (cytosol)
   Genes: g.244739.CDS.1595 or g.244739.CDS.922

137. Phospholipase A1 (phosphatidylglycerol, n-C16:0) (PLIPA1G160), EC 3.1.1.32
   H2O + Phosphatidylglycerol (dihexadecanoyl, n-C16:0) → 2-Acyl-sn-glycero-3-phosphoglycerol (n-C16:0) + H+ + Hexadecanoate (n-C16:0)  (cytosol)
   Genes: g.244739.CDS.3149

138. Lysophospholipase L2 (2-acylglycerophosphoglycerol, n-C16:0) (LPLIPAL2G160), EC 3.1.1.5
   2-Acyl-sn-glycero-3-phosphoglycerol (n-C16:0) + H2O → Glycerophosphoglycerol + H+ + Hexadecanoate (n-C16:0)  (cytosol)
   Genes: g.244739.CDS.3559

139. Phospholipase A2 (phosphatidylglycerol, n-C16:0) (PLIPA2G160), EC 3.1.1.4
   H2O + Phosphatidylglycerol (dihexadecanoyl, n-C16:0) → 1-Acyl-sn-glycero-3-phosphoglycerol (n-C16:0) + H+ + Hexadecanoate (n-C16:0)  (cytosol)
   Genes: g.244739.CDS.3149

140. Lysophospholipase L1 (2-acylglycerophosphoglycerol, n-C16:0) (LPLIPAL1G160), EC 3.1.1.5
   1-Acyl-sn-glycero-3-phosphoglycerol (n-C16:0) + H2O → Glycerophosphoglycerol + H+ + Hexadecanoate (n-C16:0)  (cytosol)
   Genes: g.244739.CDS.3559

141. Phosphatidylglycerol synthase (n-C16:1) (PGSA161), EC 2.7.8.5
   CDP-1,2-dihexadec-9-enoylglycerol + Glycerol 3-phosphate → CMP + H+ + Phosphatidylglycerophosphate (dihexadec-9-enoyl, n-C16:1)  (cytosol)
   Genes: g.244739.CDS.2096 or g.244739.CDS.229

142. phosphatidylglycerol phosphate phosphatase (n-C16:1) (PGPP161), EC 3.1.3.27
   H2O + Phosphatidylglycerophosphate (dihexadec-9-enoyl, n-C16:1) → Phosphatidylglycerol (dihexadec-9-enoyl, n-C16:1) + phosphate  (cytosol)
   Genes: g.244739.CDS.1595 or g.244739.CDS.922

143. Phospholipase A1 (phosphatidylglycerol, n-C16:1) (PLIPA1G161), EC 3.1.1.32
   H2O + Phosphatidylglycerol (dihexadec-9-enoyl, n-C16:1) → 2-Acyl-sn-glycero-3-phosphoglycerol (n-C16:1) + H+ + Hexadecenoate (n-C16:1)  (cytosol)
   Genes: g.244739.CDS.3149

144. Lysophospholipase L2 (2-acylglycerophosphoglycerol, n-C16:1) (LPLIPAL2G161), EC 3.1.1.5
   2-Acyl-sn-glycero-3-phosphoglycerol (n-C16:1) + H2O → Glycerophosphoglycerol + H+ + Hexadecenoate (n-C16:1)  (cytosol)
   Genes: g.244739.CDS.3559

145. Phospholipase A2 (phosphatidylglycerol, n-C16:1) (PLIPA2G161), EC 3.1.1.4
   H2O + Phosphatidylglycerol (dihexadec-9-enoyl, n-C16:1) → 1-Acyl-sn-glycero-3-phosphoglycerol (n-C16:1) + H+ + Hexadecenoate (n-C16:1)  (cytosol)
   Genes: g.244739.CDS.3149

146. Lysophospholipase L1 (2-acylglycerophosphoglycerol, n-C16:1) (LPLIPAL1G161), EC 3.1.1.5
   1-Acyl-sn-glycero-3-phosphoglycerol (n-C16:1) + H2O → Glycerophosphoglycerol + H+ + Hexadecenoate (n-C16:1)  (cytosol)
   Genes: g.244739.CDS.3559

147. Phosphatidylglycerol synthase (n-C18:0) (PGSA180), EC 2.7.8.5
   CDP-1,2-dioctadecanoylglycerol + Glycerol 3-phosphate → CMP + H+ + Phosphatidylglycerophosphate (dioctadecanoyl, n-C18:0)  (cytosol)
   Genes: g.244739.CDS.229 or g.244739.CDS.2096

148. phosphatidylglycerol phosphate phosphatase (n-C18:0) (PGPP180), EC 3.1.3.27
   H2O + Phosphatidylglycerophosphate (dioctadecanoyl, n-C18:0) → Phosphatidylglycerol (dioctadecanoyl, n-C18:0) + phosphate  (cytosol)
   Genes: g.244739.CDS.1595 or g.244739.CDS.922

149. Phospholipase A1 (phosphatidylglycerol, n-C18:0) (PLIPA1G180), EC 3.1.1.32
   H2O + Phosphatidylglycerol (dioctadecanoyl, n-C18:0) → 2-Acyl-sn-glycero-3-phosphoglycerol (n-C18:0) + H+ + octadecanoate (n-C18:0)  (cytosol)
   Genes: g.244739.CDS.3149

150. Lysophospholipase L2 (2-acylglycerophosphoglycerol, n-C18:0) (LPLIPAL2G180), EC 3.1.1.5
   2-Acyl-sn-glycero-3-phosphoglycerol (n-C18:0) + H2O → Glycerophosphoglycerol + H+ + octadecanoate (n-C18:0)  (cytosol)
   Genes: g.244739.CDS.3559

151. Phospholipase A1 (phosphatidylethanolamine, n-C18:0), reversed (PLIPA1E180rev), EC 3.1.1.32
   2-Acyl-sn-glycero-3-phosphoethanolamine (n-C18:0) + H+ + octadecanoate (n-C18:0) → H2O + phosphatidylethanolamine (dioctadecanoyl, n-C18:0)  (cytosol)
   Genes: g.244739.CDS.3149

152. Phospholipase A2 (phosphatidylethanolamine, n-C18:0) (PLIPA2E180), EC 3.1.1.4
   H2O + phosphatidylethanolamine (dioctadecanoyl, n-C18:0) → 1-Acyl-sn-glycero-3-phosphoethanolamine (n-C18:0) + H+ + octadecanoate (n-C18:0)  (cytosol)
   Genes: g.244739.CDS.3149

153. Lysophospholipase L1 (2-acylglycerophosphoethanolamine, n-C18:0) (LPLIPAL1E180), EC 3.1.1.5
   1-Acyl-sn-glycero-3-phosphoethanolamine (n-C18:0) + H2O → sn-Glycero-3-phosphoethanolamine + H+ + octadecanoate (n-C18:0)  (cytosol)
   Genes: g.244739.CDS.3559

154. Glycerophosphodiester phosphodiesterase (Glycerophosphoethanolamine) (GPDDA2), EC 3.1.4.46
   sn-Glycero-3-phosphoethanolamine + H2O → Ethanolamine + Glycerol 3-phosphate + H+  (cytosol)
   Genes: g.244739.CDS.2985 or g.244739.CDS.2647

155. Phosphatidylglycerol synthase (n-C18:1) (PGSA181), EC 2.7.8.5
   CDP-1,2-dioctadec-11-enoylglycerol + Glycerol 3-phosphate → CMP + H+ + Phosphatidylglycerophosphate (dioctadec-11-enoyl, n-C18:1)  (cytosol)
   Genes: g.244739.CDS.2096 or g.244739.CDS.229

156. phosphatidylglycerol phosphate phosphatase (n-C18:1) (PGPP181), EC 3.1.3.27
   H2O + Phosphatidylglycerophosphate (dioctadec-11-enoyl, n-C18:1) → Phosphatidylglycerol (dioctadec-11-enoyl, n-C18:1) + phosphate  (cytosol)
   Genes: g.244739.CDS.1595 or g.244739.CDS.922

157. Phospholipase A1 (phosphatidylglycerol, n-C18:1) (PLIPA1G181), EC 3.1.1.32
   H2O + Phosphatidylglycerol (dioctadec-11-enoyl, n-C18:1) → 2-Acyl-sn-glycero-3-phosphoglycerol (n-C18:1) + H+ + octadecenoate (n-C18:1)  (cytosol)
   Genes: g.244739.CDS.3149

158. Lysophospholipase L2 (2-acylglycerophosphoglycerol, n-C18:1) (LPLIPAL2G181), EC 3.1.1.5
   2-Acyl-sn-glycero-3-phosphoglycerol (n-C18:1) + H2O → Glycerophosphoglycerol + H+ + octadecenoate (n-C18:1)  (cytosol)
   Genes: g.244739.CDS.3559

159. Phospholipase A2 (phosphatidylglycerol, n-C18:1) (PLIPA2G181), EC 3.1.1.4
   H2O + Phosphatidylglycerol (dioctadec-11-enoyl, n-C18:1) → 1-Acyl-sn-glycero-3-phosphoglycerol (n-C18:1) + H+ + octadecenoate (n-C18:1)  (cytosol)
   Genes: g.244739.CDS.3149

160. Lysophospholipase L1 (2-acylglycerophosphoglycerol, n-C18:1) (LPLIPAL1G181), EC 3.1.1.5
   1-Acyl-sn-glycero-3-phosphoglycerol (n-C18:1) + H2O → Glycerophosphoglycerol + H+ + octadecenoate (n-C18:1)  (cytosol)
   Genes: g.244739.CDS.3559

161. Phospholipase A2 (phosphatidylglycerol, n-C18:0) (PLIPA2G180), EC 3.1.1.4
   H2O + Phosphatidylglycerol (dioctadecanoyl, n-C18:0) → 1-Acyl-sn-glycero-3-phosphoglycerol (n-C18:0) + H+ + octadecanoate (n-C18:0)  (cytosol)
   Genes: g.244739.CDS.3149

162. Lysophospholipase L1 (2-acylglycerophosphoglycerol, n-C18:0) (LPLIPAL1G180), EC 3.1.1.5
   1-Acyl-sn-glycero-3-phosphoglycerol (n-C18:0) + H2O → Glycerophosphoglycerol + H+ + octadecanoate (n-C18:0)  (cytosol)
   Genes: g.244739.CDS.3559

163. Phospholipase A2 (phosphatidylglycerol, n-C12:0) (PLIPA2G120), EC 3.1.1.4
   H2O + Phosphatidylglycerol (didodecanoyl, n-C12:0) → 1-Acyl-sn-glycero-3-phosphoglycerol (n-C12:0) + laurate + H+  (cytosol)
   Genes: g.244739.CDS.3149

164. Lysophospholipase L1 (2-acylglycerophosphoglycerol, n-C12:0) (LPLIPAL1G120), EC 3.1.1.5
   1-Acyl-sn-glycero-3-phosphoglycerol (n-C12:0) + H2O → laurate + Glycerophosphoglycerol + H+  (cytosol)
   Genes: g.244739.CDS.3559

165. anteisopentadecanoyl-CDPdiacylglycerol-serine O-phosphatidyltransferase (PSSAAI15), EC 2.7.8.8
   CDP-1,2-dianteisopentadecanoylglycerol (12-methyl-tetradecanoyl, anteiso-C15) + L-serine → CMP + H+ + Phosphatidylserine (12-methyl-tetradecanoyl, anteiso-C15)  (cytosol)
   Genes: g.244739.CDS.2593

166. anteisopentadecanoyl-phosphatidylserine decarboxylase (PSDAI15), EC 4.1.1.65
   H+ + Phosphatidylserine (12-methyl-tetradecanoyl, anteiso-C15) → CO2 + Phosphatidylethanolamine (12-methyl-tetradecanoyl, anteiso-C15)  (cytosol)
   Genes: g.244739.CDS.2237

167. Phospholipase A2 (phosphatidate, n-C18:1) (PLIPA2A181), EC 3.1.1.4
   H2O + 1,2-dioctadec-11-enoyl-sn-glycerol 3-phosphate → 1-octadec-11-enoyl-sn-glycerol 3-phosphate + H+ + octadecenoate (n-C18:1)  (cytosol)
   Genes: g.244739.CDS.3149

168. Lysophospholipase L1 (2-acylglycerophosphotidate, n-C18:1) (LPLIPAL1A181), EC 3.1.1.5
   1-octadec-11-enoyl-sn-glycerol 3-phosphate + H2O → Glycerol 3-phosphate + H+ + octadecenoate (n-C18:1)  (cytosol)
   Genes: g.244739.CDS.3559

169. Phosphatidylserine syntase (n-C18:1) (PSSA181), EC 2.7.8.8
   CDP-1,2-dioctadec-11-enoylglycerol + L-serine → CMP + H+ + phosphatidylserine (dioctadec-11-enoyl, n-C18:1)  (cytosol)
   Genes: g.244739.CDS.2593

170. Phosphatidylserine decarboxylase (n-C18:1) (PSD181), EC 4.1.1.65
   H+ + phosphatidylserine (dioctadec-11-enoyl, n-C18:1) → CO2 + phosphatidylethanolamine (dioctadec-11-enoyl, n-C18:1)  (cytosol)
   Genes: g.244739.CDS.2237

171. Phospholipase A1 (phosphatidylethanolamine, n-C18:1) (PLIPA1E181), EC 3.1.1.32
   H2O + phosphatidylethanolamine (dioctadec-11-enoyl, n-C18:1) → 2-Acyl-sn-glycero-3-phosphoethanolamine (n-C18:1) + H+ + octadecenoate (n-C18:1)  (cytosol)
   Genes: g.244739.CDS.3149

172. Lysophospholipase L2 (2-acylglycerophosphoethanolamine, n-C18:1) (LPLIPAL2E181), EC 3.1.1.5
   2-Acyl-sn-glycero-3-phosphoethanolamine (n-C18:1) + H2O → sn-Glycero-3-phosphoethanolamine + H+ + octadecenoate (n-C18:1)  (cytosol)
   Genes: g.244739.CDS.3559

173. Phospholipase A2 (phosphatidylethanolamine, n-C18:1) (PLIPA2E181), EC 3.1.1.4
   H2O + phosphatidylethanolamine (dioctadec-11-enoyl, n-C18:1) → 1-Acyl-sn-glycero-3-phosphoethanolamine (n-C18:1) + H+ + octadecenoate (n-C18:1)  (cytosol)
   Genes: g.244739.CDS.3149

174. Lysophospholipase L1 (2-acylglycerophosphoethanolamine, n-C18:1) (LPLIPAL1E181), EC 3.1.1.5
   1-Acyl-sn-glycero-3-phosphoethanolamine (n-C18:1) + H2O → sn-Glycero-3-phosphoethanolamine + H+ + octadecenoate (n-C18:1)  (cytosol)
   Genes: g.244739.CDS.3559

175. Phospholipase A2 (phosphatidate, n-C18:0) (PLIPA2A180), EC 3.1.1.4
   H2O + 1,2-dioctadecanoyl-sn-glycerol 3-phosphate → 1-octadecanoyl-sn-glycerol 3-phosphate + H+ + octadecanoate (n-C18:0)  (cytosol)
   Genes: g.244739.CDS.3149

176. 1-octadecanoyl-sn-glycerol 3-phosphate O-acyltransferase (n-C18:0) (AGPAT180), EC 2.3.1.51
   1-octadecanoyl-sn-glycerol 3-phosphate + Octadecanoyl-ACP (n-C18:0ACP) → acyl carrier protein + 1,2-dioctadecanoyl-sn-glycerol 3-phosphate  (cytosol)
   Genes: g.244739.CDS.1967 or g.244739.CDS.4114 or g.244739.CDS.3980

177. Lysophospholipase L1 (2-acylglycerophosphotidate, n-C18:0) (LPLIPAL1A180), EC 3.1.1.5
   1-octadecanoyl-sn-glycerol 3-phosphate + H2O → Glycerol 3-phosphate + H+ + octadecanoate (n-C18:0)  (cytosol)
   Genes: g.244739.CDS.3559

178. Phosphatidylserine syntase (n-C18:0) (PSSA180), EC 2.7.8.8
   CDP-1,2-dioctadecanoylglycerol + L-serine → CMP + H+ + phosphatidylserine (dioctadecanoyl, n-C18:0)  (cytosol)
   Genes: g.244739.CDS.2593

179. Phosphatidylserine decarboxylase (n-C18:0) (PSD180), EC 4.1.1.65
   H+ + phosphatidylserine (dioctadecanoyl, n-C18:0) → CO2 + phosphatidylethanolamine (dioctadecanoyl, n-C18:0)  (cytosol)
   Genes: g.244739.CDS.2237

180. Phospholipase A2 (phosphatidate, n-C16:1) (PLIPA2A161), EC 3.1.1.4
   H2O + 1,2-dihexadec-9-enoyl-sn-glycerol 3-phosphate → 1-hexadec-9-enoyl-sn-glycerol 3-phosphate + H+ + Hexadecenoate (n-C16:1)  (cytosol)
   Genes: g.244739.CDS.3149

181. Lysophospholipase L1 (2-acylglycerophosphotidate, n-C16:1) (LPLIPAL1A161), EC 3.1.1.5
   1-hexadec-9-enoyl-sn-glycerol 3-phosphate + H2O → Glycerol 3-phosphate + H+ + Hexadecenoate (n-C16:1)  (cytosol)
   Genes: g.244739.CDS.3559

182. Phosphatidylserine syntase (n-C16:1) (PSSA161), EC 2.7.8.8
   CDP-1,2-dihexadec-9-enoylglycerol + L-serine → CMP + H+ + phosphatidylserine (dihexadec-9-enoyl, n-C16:1)  (cytosol)
   Genes: g.244739.CDS.2593

183. Phosphatidylserine decarboxylase (n-C16:1) (PSD161), EC 4.1.1.65
   H+ + phosphatidylserine (dihexadec-9-enoyl, n-C16:1) → CO2 + phosphatidylethanolamine (dihexadec-9enoyl, n-C16:1)  (cytosol)
   Genes: g.244739.CDS.2237

184. Phospholipase A1 (phosphatidylethanolamine, n-C16:1) (PLIPA1E161), EC 3.1.1.32
   H2O + phosphatidylethanolamine (dihexadec-9enoyl, n-C16:1) → 2-Acyl-sn-glycero-3-phosphoethanolamine (n-C16:1) + H+ + Hexadecenoate (n-C16:1)  (cytosol)
   Genes: g.244739.CDS.3149

185. Lysophospholipase L2 (2-acylglycerophosphoethanolamine, n-C16:1) (LPLIPAL2E161), EC 3.1.1.5
   2-Acyl-sn-glycero-3-phosphoethanolamine (n-C16:1) + H2O → sn-Glycero-3-phosphoethanolamine + H+ + Hexadecenoate (n-C16:1)  (cytosol)
   Genes: g.244739.CDS.3559

186. Phospholipase A2 (phosphatidylethanolamine, n-C16:1) (PLIPA2E161), EC 3.1.1.4
   H2O + phosphatidylethanolamine (dihexadec-9enoyl, n-C16:1) → 1-Acyl-sn-glycero-3-phosphoethanolamine (n-C16:1) + H+ + Hexadecenoate (n-C16:1)  (cytosol)
   Genes: g.244739.CDS.3149

187. Lysophospholipase L1 (2-acylglycerophosphoethanolamine, n-C16:1) (LPLIPAL1E161), EC 3.1.1.5
   1-Acyl-sn-glycero-3-phosphoethanolamine (n-C16:1) + H2O → sn-Glycero-3-phosphoethanolamine + H+ + Hexadecenoate (n-C16:1)  (cytosol)
   Genes: g.244739.CDS.3559

188. Phospholipase A2 (phosphatidate, n-C16:0) (PLIPA2A160), EC 3.1.1.4
   H2O + 1,2-dihexadecanoyl-sn-glycerol 3-phosphate → 1-hexadecanoyl-sn-glycerol 3-phosphate + H+ + Hexadecanoate (n-C16:0)  (cytosol)
   Genes: g.244739.CDS.3149

189. 1-hexadecanoyl-sn-glycerol 3-phosphate O-acyltransferase (n-C16:0) (AGPAT160), EC 2.3.1.51
   1-hexadecanoyl-sn-glycerol 3-phosphate + Palmitoyl-ACP (n-C16:0ACP) → acyl carrier protein + 1,2-dihexadecanoyl-sn-glycerol 3-phosphate  (cytosol)
   Genes: g.244739.CDS.1967 or g.244739.CDS.4114 or g.244739.CDS.3980

190. Lysophospholipase L1 (2-acylglycerophosphotidate, n-C16:0) (LPLIPAL1A160), EC 3.1.1.5
   1-hexadecanoyl-sn-glycerol 3-phosphate + H2O → Glycerol 3-phosphate + H+ + Hexadecanoate (n-C16:0)  (cytosol)
   Genes: g.244739.CDS.3559

191. Phosphatidylserine syntase (n-C16:0) (PSSA160), EC 2.7.8.8
   CDP-1,2-dihexadecanoylglycerol + L-serine → CMP + H+ + phosphatidylserine (dihexadecanoyl, n-C16:0)  (cytosol)
   Genes: g.244739.CDS.2593

192. Phosphatidylserine decarboxylase (n-C16:0) (PSD160), EC 4.1.1.65
   H+ + phosphatidylserine (dihexadecanoyl, n-C16:0) → CO2 + phosphatidylethanolamine (dihexadecanoyl, n-C16:0)  (cytosol)
   Genes: g.244739.CDS.2237

193. Phospholipase A1 (phosphatidylethanolamine, n-C16:0) (PLIPA1E160), EC 3.1.1.32
   H2O + phosphatidylethanolamine (dihexadecanoyl, n-C16:0) → 2-Acyl-sn-glycero-3-phosphoethanolamine (n-C16:0) + H+ + Hexadecanoate (n-C16:0)  (cytosol)
   Genes: g.244739.CDS.3149

194. Lysophospholipase L2 (2-acylglycerophosphoethanolamine, n-C16:0) (LPLIPAL2E160), EC 3.1.1.5
   2-Acyl-sn-glycero-3-phosphoethanolamine (n-C16:0) + H2O → sn-Glycero-3-phosphoethanolamine + H+ + Hexadecanoate (n-C16:0)  (cytosol)
   Genes: g.244739.CDS.3559

195. Phospholipase A2 (phosphatidylethanolamine, n-C16:0) (PLIPA2E160), EC 3.1.1.4
   H2O + phosphatidylethanolamine (dihexadecanoyl, n-C16:0) → 1-Acyl-sn-glycero-3-phosphoethanolamine (n-C16:0) + H+ + Hexadecanoate (n-C16:0)  (cytosol)
   Genes: g.244739.CDS.3149

196. Lysophospholipase L1 (2-acylglycerophosphoethanolamine, n-C16:0) (LPLIPAL1E160), EC 3.1.1.5
   1-Acyl-sn-glycero-3-phosphoethanolamine (n-C16:0) + H2O → sn-Glycero-3-phosphoethanolamine + H+ + Hexadecanoate (n-C16:0)  (cytosol)
   Genes: g.244739.CDS.3559

197. Phospholipase A2 (phosphatidate, n-C14:1) (PLIPA2A141), EC 3.1.1.4
   H2O + 1,2-ditetradec-7-enoyl-sn-glycerol 3-phosphate → 1-tetradec-7-enoyl-sn-glycerol 3-phosphate + H+ + tetradecenoate (n-C14:1)  (cytosol)
   Genes: g.244739.CDS.3149

198. Lysophospholipase L1 (2-acylglycerophosphotidate, n-C14:1) (LPLIPAL1A141), EC 3.1.1.5
   1-tetradec-7-enoyl-sn-glycerol 3-phosphate + H2O → Glycerol 3-phosphate + H+ + tetradecenoate (n-C14:1)  (cytosol)
   Genes: g.244739.CDS.3559

199. Phosphatidylserine syntase (n-C14:1) (PSSA141), EC 2.7.8.8
   CDP-1,2-ditetradec-7-enoylglycerol + L-serine → CMP + H+ + phosphatidylserine (ditetradec-7-enoyl, n-C14:1)  (cytosol)
   Genes: g.244739.CDS.2593

200. Phosphatidylserine decarboxylase (n-C14:1) (PSD141), EC 4.1.1.65
   H+ + phosphatidylserine (ditetradec-7-enoyl, n-C14:1) → CO2 + phosphatidylethanolamine (ditetradec-7-enoyl, n-C14:1)  (cytosol)
   Genes: g.244739.CDS.2237

201. Phospholipase A1 (phosphatidylethanolamine, n-C14:1) (PLIPA1E141), EC 3.1.1.32
   H2O + phosphatidylethanolamine (ditetradec-7-enoyl, n-C14:1) → 2-Acyl-sn-glycero-3-phosphoethanolamine (n-C14:1) + H+ + tetradecenoate (n-C14:1)  (cytosol)
   Genes: g.244739.CDS.3149

202. Lysophospholipase L2 (2-acylglycerophosphoethanolamine, n-C14:1) (LPLIPAL2E141), EC 3.1.1.5
   2-Acyl-sn-glycero-3-phosphoethanolamine (n-C14:1) + H2O → sn-Glycero-3-phosphoethanolamine + H+ + tetradecenoate (n-C14:1)  (cytosol)
   Genes: g.244739.CDS.3559

203. Phospholipase A2 (phosphatidylethanolamine, n-C14:1) (PLIPA2E141), EC 3.1.1.4
   H2O + phosphatidylethanolamine (ditetradec-7-enoyl, n-C14:1) → 1-Acyl-sn-glycero-3-phosphoethanolamine (n-C14:1) + H+ + tetradecenoate (n-C14:1)  (cytosol)
   Genes: g.244739.CDS.3149

204. Lysophospholipase L1 (2-acylglycerophosphoethanolamine, n-C14:1) (LPLIPAL1E141), EC 3.1.1.5
   1-Acyl-sn-glycero-3-phosphoethanolamine (n-C14:1) + H2O → sn-Glycero-3-phosphoethanolamine + H+ + tetradecenoate (n-C14:1)  (cytosol)
   Genes: g.244739.CDS.3559

205. Phospholipase A2 (phosphatidate, n-C12:0) (PLIPA2A120), EC 3.1.1.4
   H2O + 1,2-didodecanoyl-sn-glycerol 3-phosphate → 1-acyl-sn-glycerol 3-phosphate(2-) + laurate + H+  (cytosol)
   Genes: g.244739.CDS.3149

206. Lysophospholipase L1 (2-acylglycerophosphotidate, n-C12:0) (LPLIPAL1A120), EC 3.1.1.5
   1-acyl-sn-glycerol 3-phosphate(2-) + H2O → laurate + Glycerol 3-phosphate + H+  (cytosol)
   Genes: g.244739.CDS.3559

207. Phosphatidylserine syntase (n-C12:0) (PSSA120), EC 2.7.8.8
   CDP-1,2-didodecanoylglycerol + L-serine → CMP + H+ + phosphatidylserine (didodecanoyl, n-C12:0)  (cytosol)
   Genes: g.244739.CDS.2593

208. Phosphatidylserine decarboxylase (n-C12:0) (PSD120), EC 4.1.1.65
   H+ + phosphatidylserine (didodecanoyl, n-C12:0) → CO2 + phosphatidylethanolamine (didodecanoyl, n-C12:0)  (cytosol)
   Genes: g.244739.CDS.2237

209. Phospholipase A1 (phosphatidylethanolamine, n-C12:0) (PLIPA1E120), EC 3.1.1.32
   H2O + phosphatidylethanolamine (didodecanoyl, n-C12:0) → 2-Acyl-sn-glycero-3-phosphoethanolamine (n-C12:0) + laurate + H+  (cytosol)
   Genes: g.244739.CDS.3149

210. Lysophospholipase L2 (2-acylglycerophosphoethanolamine, n-C12:0) (LPLIPAL2E120), EC 3.1.1.5
   2-Acyl-sn-glycero-3-phosphoethanolamine (n-C12:0) + H2O → laurate + sn-Glycero-3-phosphoethanolamine + H+  (cytosol)
   Genes: g.244739.CDS.3559

211. Phospholipase A2 (phosphatidylethanolamine, n-C12:0) (PLIPA2E120), EC 3.1.1.4
   H2O + phosphatidylethanolamine (didodecanoyl, n-C12:0) → 1-Acyl-sn-glycero-3-phosphoethanolamine (n-C12:0) + laurate + H+  (cytosol)
   Genes: g.244739.CDS.3149

212. Lysophospholipase L1 (2-acylglycerophosphoethanolamine, n-C12:0) (LPLIPAL1E120), EC 3.1.1.5
   1-Acyl-sn-glycero-3-phosphoethanolamine (n-C12:0) + H2O → laurate + sn-Glycero-3-phosphoethanolamine + H+  (cytosol)
   Genes: g.244739.CDS.3559

213. Phosphatidylserine syntase (n-C14:0) (PSSA140), EC 2.7.8.8
   CDP-1,2-ditetradecanoylglycerol + L-serine → CMP + H+ + phosphatidylserine (ditetradecanoyl, n-C14:0)  (cytosol)
   Genes: g.244739.CDS.2593

214. Phosphatidylserine decarboxylase (n-C14:0) (PSD140), EC 4.1.1.65
   H+ + phosphatidylserine (ditetradecanoyl, n-C14:0) → CO2 + phosphatidylethanolamine (ditetradecanoyl, n-C14:0)  (cytosol)
   Genes: g.244739.CDS.2237

215. Phospholipase A1 (phosphatidylethanolamine, n-C14:0) (PLIPA1E140), EC 3.1.1.32
   H2O + phosphatidylethanolamine (ditetradecanoyl, n-C14:0) → 2-Acyl-sn-glycero-3-phosphoethanolamine (n-C14:0) + H+ + tetradecanoate (n-C14:0)  (cytosol)
   Genes: g.244739.CDS.3149

216. Lysophospholipase L2 (2-acylglycerophosphoethanolamine, n-C14:0) (LPLIPAL2E140), EC 3.1.1.5
   2-Acyl-sn-glycero-3-phosphoethanolamine (n-C14:0) + H2O → sn-Glycero-3-phosphoethanolamine + H+ + tetradecanoate (n-C14:0)  (cytosol)
   Genes: g.244739.CDS.3559

217. Phospholipase A2 (phosphatidylethanolamine, n-C14:0) (PLIPA2E140), EC 3.1.1.4
   H2O + phosphatidylethanolamine (ditetradecanoyl, n-C14:0) → 1-Acyl-sn-glycero-3-phosphoethanolamine (n-C14:0) + H+ + tetradecanoate (n-C14:0)  (cytosol)
   Genes: g.244739.CDS.3149

218. Lysophospholipase L1 (2-acylglycerophosphoethanolamine, n-C14:0) (LPLIPAL1E140), EC 3.1.1.5
   1-Acyl-sn-glycero-3-phosphoethanolamine (n-C14:0) + H2O → sn-Glycero-3-phosphoethanolamine + H+ + tetradecanoate (n-C14:0)  (cytosol)
   Genes: g.244739.CDS.3559

219. diacylglycerol kinase (n-C12:0) (DAGK120), EC 2.7.1.107
   1,2-Diacyl-sn-glycerol (didodecanoyl, n-C12:0) + ATP → ADP + H+ + 1,2-didodecanoyl-sn-glycerol 3-phosphate  (cytosol)
   Genes: g.244739.CDS.2764

220. diacylglycerol kinase (n-C14:0) (DAGK140), EC 2.7.1.107
   1,2-Diacyl-sn-glycerol (ditetradecanoyl, n-C14:0) + ATP → ADP + H+ + 1,2-ditetradecanoyl-sn-glycerol 3-phosphate  (cytosol)
   Genes: g.244739.CDS.2764

221. diacylglycerol kinase (n-C14:1) (DAGK141), EC 2.7.1.107
   1,2-Diacyl-sn-glycerol (ditetradec-7-enoyl, n-C14:1) + ATP → ADP + H+ + 1,2-ditetradec-7-enoyl-sn-glycerol 3-phosphate  (cytosol)
   Genes: g.244739.CDS.2764

222. diacylglycerol kinase (n-C16:0) (DAGK160), EC 2.7.1.107
   1,2-Diacyl-sn-glycerol (dihexadecanoyl, n-C16:0) + ATP → ADP + H+ + 1,2-dihexadecanoyl-sn-glycerol 3-phosphate  (cytosol)
   Genes: g.244739.CDS.2764

223. diacylglycerol kinase (n-C16:1) (DAGK161), EC 2.7.1.107
   1,2-Diacyl-sn-glycerol (dihexadec-9-enoyl, n-C16:1) + ATP → ADP + H+ + 1,2-dihexadec-9-enoyl-sn-glycerol 3-phosphate  (cytosol)
   Genes: g.244739.CDS.2764

224. diacylglycerol kinase (n-C18:0) (DAGK180), EC 2.7.1.107
   1,2-Diacyl-sn-glycerol (dioctadecanoyl, n-C18:0) + ATP → ADP + H+ + 1,2-dioctadecanoyl-sn-glycerol 3-phosphate  (cytosol)
   Genes: g.244739.CDS.2764

225. diacylglycerol kinase (n-C18:1) (DAGK181), EC 2.7.1.107
   1,2-Diacyl-sn-glycerol (dioctadec-11-enoyl, n-C18:1) + ATP → ADP + H+ + 1,2-dioctadec-11-enoyl-sn-glycerol 3-phosphate  (cytosol)
   Genes: g.244739.CDS.2764

226. Glycerophosphodiester Phosphodiesterase (Glycerophosphocholine) (GPDDA1), EC 3.1.4.2, 3.1.4.46
   sn-Glycero-3-phosphocholine + H2O → Choline + Glycerol 3-phosphate + H+  (cytosol)
   Genes: g.244739.CDS.2985 or g.244739.CDS.2647

227. anteisoheptadecanoyl-Diacylglycerol kinase (IAHDGK), EC 2.7.1.107
   1,2-Dianteisoheptadecanoyl-sn-glycerol + ATP → ADP + H+ + 1,2-dianteisoheptadecanoyl-sn-glycerol 3-phosphate (14-methyl-hexadecanoyl, anteiso-C17)  (cytosol)
   Genes: g.244739.CDS.2764

228. anteisopentadecanoyl-Diacylglycerol kinase (IAPDGK), EC 2.7.1.107
   1,2-Dianteisopentadecanoyl-sn-glycerol + ATP → ADP + H+ + 1,2-dianteisopentadecanoyl-sn-glycerol 3-phosphate (12-methyl-tetradecanoyl, anteiso-C15)  (cytosol)
   Genes: g.244739.CDS.2764

229. isoheptadecanoyl-Diacylglycerol kinase (IHDGK), EC 2.7.1.107
   1,2-Diisoheptadecanoyl-sn-glycerol + ATP → ADP + H+ + 1,2-diisoheptadecanoyl-sn-glycerol 3-phosphate (15-methyl-hexadecanoyl, iso-C17)  (cytosol)
   Genes: g.244739.CDS.2764

230. isohexadecanoyl-Diacylglycerol kinase (IHXDGK), EC 2.7.1.107
   1,2-Diisohexadecanoyl-sn-glycerol + ATP → ADP + H+ + 1,2-diisohexadecanoyl-sn-glycerol 3-phosphate (14-methyl-pentadecanoyl, iso-C16)  (cytosol)
   Genes: g.244739.CDS.2764

231. isopentadecanoyl-Diacylglycerol kinase (IPDGK), EC 2.7.1.107
   1,2-Diisopentadecanoyl-sn-glycerol + ATP → ADP + H+ + 1,2-diisopentadecanoyl-sn-glycerol 3-phosphate (13-methyl-tetradecanoyl, iso-C15)  (cytosol)
   Genes: g.244739.CDS.2764

232. isotetradecanoyl-Diacylglycerol kinase (ITDGK), EC 2.7.1.107
   1,2-Diisotetradecanoyl-sn-glycerol + ATP → ADP + H+ + 1,2-diisotetradecanoyl-sn-glycerol 3-phosphate (12-methyl-tridecanoyl, iso-C14)  (cytosol)
   Genes: g.244739.CDS.2764

233. Lysophospholipase L2 (2-acylglycerophosphoethanolamine, n-C18:0) (LPLIPAL2E180), EC 3.1.1.5
   2-Acyl-sn-glycero-3-phosphoethanolamine (n-C18:0) + H2O → sn-Glycero-3-phosphoethanolamine + H+ + octadecanoate (n-C18:0)  (cytosol)
   Genes: g.244739.CDS.3559

234. Phosphoethanolamine Cytidyltransferase (PETHCT), EC 2.7.7.14
   CTP + O-phosphonatoethanaminium(1-) + H+ → CDP-ethanolamine(1-) + Diphosphate  (cytosol)
   Genes: g.244739.CDS.3496